# Butanoate metabolism - Anaerotignum sp. MB30-C6
KEGG pathway anv00650
Organism: Anaerotignum sp. MB30-C6 (Prokaryotes > Bacteria > Clostridia > Anaerotignum)
Projected from a reference pathway through KEGG orthologs, so not all of it need apply to this organism.
Class: Metabolism > Carbohydrate metabolism

Reactions
  4-Aminobutanoate <=> Succinate semialdehyde. 4-Aminobutanoate + 2-Oxoglutarate <=> Succinate semialdehyde + L-Glutamate (R01648, EC 2.6.1.19). Catalysed by 4-aminobutyrate aminotransferase: RBQ60_09695.
  Pyruvate => Acetyl-CoA. Acetyl-CoA + Formate <=> CoA + Pyruvate (R00212, EC 2.3.1.54). Catalysed by formate C-acetyltransferase: pflB (RBQ60_08530).
  Pyruvate => (S)-2-Acetolactate. (S)-2-Acetolactate + CO2 <=> 2 Pyruvate (R00226, EC 2.2.1.6). Catalysed by acetolactate synthase I/II/III large subunit: ilvB (RBQ60_03815); acetolactate synthase I/III small subunit: ilvN (RBQ60_03810).
  Pyruvate => Acetyl-CoA. 2 Reduced ferredoxin + Acetyl-CoA + CO2 + 2 H+ <=> 2 Oxidized ferredoxin + Pyruvate + CoA (R01196, EC 1.2.7.1, 1.2.7.11). Catalysed by pyruvate ferredoxin oxidoreductase alpha subunit: porA (RBQ60_09390); pyruvate ferredoxin oxidoreductase beta subunit: RBQ60_09385; pyruvate ferredoxin oxidoreductase delta subunit: RBQ60_09395; pyruvate ferredoxin oxidoreductase gamma subunit: RBQ60_09400; 2-oxoglutarate/2-oxoacid ferredoxin oxidoreductase subunit alpha: vorB (RBQ60_06220), RBQ60_10405; 2-oxoglutarate/2-oxoacid ferredoxin oxidoreductase subunit beta: RBQ60_06225, RBQ60_10400; pyruvate-ferredoxin/flavodoxin oxidoreductase: nifJ (RBQ60_15070), nifJ (RBQ60_12010).
  Butanal => Butanoyl-CoA. Butanal + CoA + NAD+ <=> Butanoyl-CoA + NADH + H+ (R01172, EC 1.2.1.10). Catalysed by acetaldehyde dehydrogenase / alcohol dehydrogenase: adhE (RBQ60_04315).
  Butanoyl-CoA => Crotonoyl-CoA. Butanoyl-CoA + FAD <=> FADH2 + Crotonoyl-CoA (R01175, EC 1.3.8.1). Catalysed by butyryl-CoA dehydrogenase: RBQ60_12715, RBQ60_13815.
  Crotonoyl-CoA <=> (S)-3-Hydroxybutanoyl-CoA. (S)-3-Hydroxybutanoyl-CoA <=> Crotonoyl-CoA + H2O (R03026, EC 4.2.1.150). Catalysed by short-chain-enoyl-CoA hydratase: RBQ60_09520, RBQ60_09530.
